Organism: Microbacterium halimionae. Proteins placed by automatic annotation (unreviewed entries).

Sub-pathway: L-glutamate 5-semialdehyde from L-glutamate
Step 1 of 2: glutamate 5-kinase (EC 2.7.2.11). Genes: proB (FHX48_001058, A0A7W3PKX8)
  L-glutamate + ATP = L-glutamyl 5-phosphate + ADP [RHEA:14877]
Step 2 of 2: glutamate-5-semialdehyde dehydrogenase (EC 1.2.1.41). Genes: proA (FHX48_001059, A0A7W3JNE8)
  L-glutamate 5-semialdehyde + phosphate + NADP(+) = L-glutamyl 5-phosphate + NADPH + H(+) [RHEA:19541]

Sub-pathway: L-proline from L-glutamate 5-semialdehyde
Step 1 of 1: pyrroline-5-carboxylate reductase (EC 1.5.1.2). Genes: proC (FHX48_000358, A0A7W3PKT7)
  L-proline + NAD(+) = (S)-1-pyrroline-5-carboxylate + NADH + 2 H(+) [RHEA:14105]
  L-proline + NADP(+) = (S)-1-pyrroline-5-carboxylate + NADPH + 2 H(+) [RHEA:14109]

Not placed at a step:
Other members. Genes: FHX48_000190 (A0A7W3JLR5)

Pathway: L-proline biosynthesis (amino-acid biosynthesis) in Microbacterium halimionae.
